Enterobactin biosynthesis in Limimaricola pyoseonensis

Class: Siderophore biosynthesis. Proteins placed by automatic annotation (unreviewed entries).

Member. Genes: SAMN04488567_0096 (A0A1G7K2M7)
  apo-[peptidyl-carrier protein] + CoA = holo-[peptidyl-carrier protein] + adenosine 3',5'-bisphosphate + H(+) [RHEA:46228]
  apo-[aryl-carrier protein] + CoA = holo-[aryl-carrier protein] + adenosine 3',5'-bisphosphate + H(+) [RHEA:48404]
